CDP-diacylglycerol biosynthesis in Physeter macrocephalus

Class: Phospholipid metabolism. Proteins placed by automatic annotation (unreviewed entries).

Sub-pathway: CDP-diacylglycerol from sn-glycerol 3-phosphate
Step 1 of 3: glycerol-3-phosphate 1-O-acyltransferase (EC 2.3.1.15). Genes: GPAM (A0A2Y9SMS8)
  sn-glycerol 3-phosphate + an acyl-CoA = a 1-acyl-sn-glycero-3-phosphate + CoA [RHEA:15325]
  sn-glycerol 3-phosphate + hexadecanoyl-CoA = 1-hexadecanoyl-sn-glycero-3-phosphate + CoA [RHEA:35723]
  sn-glycerol 3-phosphate + (9Z)-octadecenoyl-CoA = 1-(9Z-octadecenoyl)-sn-glycero-3-phosphate + CoA [RHEA:37199]
  dodecanoyl-CoA + sn-glycerol 3-phosphate = 1-dodecanoyl-sn-glycerol 3-phosphate + CoA [RHEA:35727]
  (9Z,12Z)-octadecadienoyl-CoA + sn-glycerol 3-phosphate = 1-(9Z,12Z)-octadecadienoyl-sn-glycero-3-phosphate + CoA [RHEA:37203]
  sn-glycerol 3-phosphate + octadecanoyl-CoA = 1-octadecanoyl-sn-glycero-3-phosphate + CoA [RHEA:37195]
  1-acyl-sn-glycero-3-phospho-(1'-sn-glycerol) + an acyl-CoA = a 1,2-diacyl-sn-glycero-3-phospho-(1'-sn-glycerol) + CoA [RHEA:33203]
Step 1 of 3: glycerol-3-phosphate 1-O-acyltransferase (EC 2.3.1.15). Genes: GPAM (A0A9W2WCE5)
  sn-glycerol 3-phosphate + an acyl-CoA = a 1-acyl-sn-glycero-3-phosphate + CoA [RHEA:15325]
  sn-glycerol 3-phosphate + hexadecanoyl-CoA = 1-hexadecanoyl-sn-glycero-3-phosphate + CoA [RHEA:35723]
  sn-glycerol 3-phosphate + (9Z)-octadecenoyl-CoA = 1-(9Z-octadecenoyl)-sn-glycero-3-phosphate + CoA [RHEA:37199]
  (9Z,12Z)-octadecadienoyl-CoA + sn-glycerol 3-phosphate = 1-(9Z,12Z)-octadecadienoyl-sn-glycero-3-phosphate + CoA [RHEA:37203]
  dodecanoyl-CoA + sn-glycerol 3-phosphate = 1-dodecanoyl-sn-glycerol 3-phosphate + CoA [RHEA:35727]
  sn-glycerol 3-phosphate + octadecanoyl-CoA = 1-octadecanoyl-sn-glycero-3-phosphate + CoA [RHEA:37195]
  1-acyl-sn-glycero-3-phospho-(1'-sn-glycerol) + an acyl-CoA = a 1,2-diacyl-sn-glycero-3-phospho-(1'-sn-glycerol) + CoA [RHEA:33203]
Step 3 of 3: phosphatidate cytidylyltransferase (EC 2.7.7.41). Genes: TAMM41 (A0A2Y9EE89)
  a 1,2-diacyl-sn-glycero-3-phosphate + CTP + H(+) = a CDP-1,2-diacyl-sn-glycerol + diphosphate [RHEA:16229]
Step 3 of 3: phosphatidate cytidylyltransferase (EC 2.7.7.41). Genes: CDS1 (A0A2Y9ERM6)
  a 1,2-diacyl-sn-glycero-3-phosphate + CTP + H(+) = a CDP-1,2-diacyl-sn-glycerol + diphosphate [RHEA:16229]
  1-hexadecanoyl-2-(5Z,8Z,11Z,14Z-eicosatetraenoyl)-sn-glycero-3-phosphate + CTP + H(+) = 1-hexadecanoyl-2-(5Z,8Z,11Z,14Z-eicosatetraenoyl)-sn-glycero-3-cytidine-5'-diphosphate + diphosphate [RHEA:45652]
  1,2-di-(9Z-octadecenoyl)-sn-glycero-3-phosphate + CTP + H(+) = 1,2-di-(9Z-octadecenoyl)-sn-glycero-3-cytidine-5'-diphosphate + diphosphate [RHEA:45676]
  1-octadecanoyl-2-(4Z,7Z,10Z,13Z,16Z,19Z-docosahexaenoyl)-sn-glycero-3-phosphate + CTP + H(+) = 1-octadecanoyl-2-(4Z,7Z,10Z,13Z,16Z,19Z-docosahexaenoyl)-sn-glycero-3-cytidine-5'-diphosphate + diphosphate [RHEA:45668]
  1-octadecanoyl-2-(9Z-octadecenoyl)-sn-glycero-3-phosphate + CTP + H(+) = 1-octadecanoyl-2-(9Z-octadecenoyl)-sn-glycero-3-cytidine-5'-diphosphate + diphosphate [RHEA:45664]
  1-octadecanoyl-2-(9Z,12Z-octadecadienoyl)-sn-glycero-3-phosphate + CTP + H(+) = 1-octadecanoyl-2-(9Z,12Z-octadecadienoyl)-sn-glycero-3-cytidine-5'-diphosphate + diphosphate [RHEA:45660]
  1,2-di-(9Z,12Z-octadecadienoyl)-sn-glycero-3-phosphate + CTP + H(+) = 1,2-di-(9Z,12Z-octadecadienoyl)-sn-glycero-3-cytidine-5'-diphosphate + diphosphate [RHEA:45672]
  1-octadecanoyl-2-(5Z,8Z,11Z,14Z-eicosatetraenoyl)-sn-glycero-3-phosphate + CTP + H(+) = 1-octadecanoyl-2-(5Z,8Z,11Z,14Z-eicosatetraenoyl)-sn-glycero-3-cytidine-5'-diphosphate + diphosphate [RHEA:45648]
  1,2-di-(5Z,8Z,11Z,14Z)-eicosatetraenoyl-sn-glycero-3-phosphate + CTP + H(+) = 1,2-di-(5Z,8Z,11Z,14Z-eicosatetraenoyl)-sn-glycero-3-cytidine-5'-diphosphate + diphosphate [RHEA:45656]
Step 3 of 3: phosphatidate cytidylyltransferase (EC 2.7.7.41). Genes: CDS2 (A0A2Y9F504)
  a 1,2-diacyl-sn-glycero-3-phosphate + CTP + H(+) = a CDP-1,2-diacyl-sn-glycerol + diphosphate [RHEA:16229]
  1,2-di-(5Z,8Z,11Z,14Z)-eicosatetraenoyl-sn-glycero-3-phosphate + CTP + H(+) = 1,2-di-(5Z,8Z,11Z,14Z-eicosatetraenoyl)-sn-glycero-3-cytidine-5'-diphosphate + diphosphate [RHEA:45656]
  1-octadecanoyl-2-(9Z,12Z-octadecadienoyl)-sn-glycero-3-phosphate + CTP + H(+) = 1-octadecanoyl-2-(9Z,12Z-octadecadienoyl)-sn-glycero-3-cytidine-5'-diphosphate + diphosphate [RHEA:45660]
  1,2-di-(9Z,12Z-octadecadienoyl)-sn-glycero-3-phosphate + CTP + H(+) = 1,2-di-(9Z,12Z-octadecadienoyl)-sn-glycero-3-cytidine-5'-diphosphate + diphosphate [RHEA:45672]
  1-octadecanoyl-2-(5Z,8Z,11Z,14Z-eicosatetraenoyl)-sn-glycero-3-phosphate + CTP + H(+) = 1-octadecanoyl-2-(5Z,8Z,11Z,14Z-eicosatetraenoyl)-sn-glycero-3-cytidine-5'-diphosphate + diphosphate [RHEA:45648]
  1-octadecanoyl-2-(9Z-octadecenoyl)-sn-glycero-3-phosphate + CTP + H(+) = 1-octadecanoyl-2-(9Z-octadecenoyl)-sn-glycero-3-cytidine-5'-diphosphate + diphosphate [RHEA:45664]
  1,2-di-(9Z-octadecenoyl)-sn-glycero-3-phosphate + CTP + H(+) = 1,2-di-(9Z-octadecenoyl)-sn-glycero-3-cytidine-5'-diphosphate + diphosphate [RHEA:45676]
  1-octadecanoyl-2-(4Z,7Z,10Z,13Z,16Z,19Z-docosahexaenoyl)-sn-glycero-3-phosphate + CTP + H(+) = 1-octadecanoyl-2-(4Z,7Z,10Z,13Z,16Z,19Z-docosahexaenoyl)-sn-glycero-3-cytidine-5'-diphosphate + diphosphate [RHEA:45668]
  1-hexadecanoyl-2-(5Z,8Z,11Z,14Z-eicosatetraenoyl)-sn-glycero-3-phosphate + CTP + H(+) = 1-hexadecanoyl-2-(5Z,8Z,11Z,14Z-eicosatetraenoyl)-sn-glycero-3-cytidine-5'-diphosphate + diphosphate [RHEA:45652]
Step 3 of 3: phosphatidate cytidylyltransferase (EC 2.7.7.41). Genes: CDS2 (A0A455C0Z4)
  a 1,2-diacyl-sn-glycero-3-phosphate + CTP + H(+) = a CDP-1,2-diacyl-sn-glycerol + diphosphate [RHEA:16229]
  1-octadecanoyl-2-(9Z-octadecenoyl)-sn-glycero-3-phosphate + CTP + H(+) = 1-octadecanoyl-2-(9Z-octadecenoyl)-sn-glycero-3-cytidine-5'-diphosphate + diphosphate [RHEA:45664]
  1-octadecanoyl-2-(5Z,8Z,11Z,14Z-eicosatetraenoyl)-sn-glycero-3-phosphate + CTP + H(+) = 1-octadecanoyl-2-(5Z,8Z,11Z,14Z-eicosatetraenoyl)-sn-glycero-3-cytidine-5'-diphosphate + diphosphate [RHEA:45648]
  1-octadecanoyl-2-(4Z,7Z,10Z,13Z,16Z,19Z-docosahexaenoyl)-sn-glycero-3-phosphate + CTP + H(+) = 1-octadecanoyl-2-(4Z,7Z,10Z,13Z,16Z,19Z-docosahexaenoyl)-sn-glycero-3-cytidine-5'-diphosphate + diphosphate [RHEA:45668]
  1,2-di-(9Z,12Z-octadecadienoyl)-sn-glycero-3-phosphate + CTP + H(+) = 1,2-di-(9Z,12Z-octadecadienoyl)-sn-glycero-3-cytidine-5'-diphosphate + diphosphate [RHEA:45672]
  1-octadecanoyl-2-(9Z,12Z-octadecadienoyl)-sn-glycero-3-phosphate + CTP + H(+) = 1-octadecanoyl-2-(9Z,12Z-octadecadienoyl)-sn-glycero-3-cytidine-5'-diphosphate + diphosphate [RHEA:45660]
  1,2-di-(5Z,8Z,11Z,14Z)-eicosatetraenoyl-sn-glycero-3-phosphate + CTP + H(+) = 1,2-di-(5Z,8Z,11Z,14Z-eicosatetraenoyl)-sn-glycero-3-cytidine-5'-diphosphate + diphosphate [RHEA:45656]
  1,2-di-(9Z-octadecenoyl)-sn-glycero-3-phosphate + CTP + H(+) = 1,2-di-(9Z-octadecenoyl)-sn-glycero-3-cytidine-5'-diphosphate + diphosphate [RHEA:45676]
  1-hexadecanoyl-2-(5Z,8Z,11Z,14Z-eicosatetraenoyl)-sn-glycero-3-phosphate + CTP + H(+) = 1-hexadecanoyl-2-(5Z,8Z,11Z,14Z-eicosatetraenoyl)-sn-glycero-3-cytidine-5'-diphosphate + diphosphate [RHEA:45652]

Not placed at a step:
Other members. Genes: TAMM41 (A0A2Y9STH3)
